Organism: Origma solitaria. Proteins placed by automatic annotation (unreviewed entries).

Other members. Genes: Pias2 (ORISOL_R01178, A0A7K6CRW4), Pias1 (ORISOL_R14942, A0A7K6CSP0), Nsmce2 (ORISOL_R02625, A0A7K6DER3)

Pathway: protein sumoylation (protein modification) in Origma solitaria.
